# Monobactam biosynthesis - Anaerosinus gibii
KEGG pathway sgbi00261
Organism: Anaerosinus gibii (Prokaryotes > Bacteria > other Bacillota > Anaerosinus)
Projected from a reference pathway through KEGG orthologs, so not all of it need apply to this organism.
Only part of this genome's gene assignments is listed here.
Class: Metabolism > Biosynthesis of other secondary metabolites

[Reactions]
- L-Aspartate => 4-Phospho-L-aspartate. ATP + L-Aspartate <=> ADP + 4-Phospho-L-aspartate (R00480, EC 2.7.2.4). Catalysed by aspartate kinase: dapG (P3F81_06090), P3F81_07160.
- Pyruvate + L-Aspartate 4-semialdehyde => (2S,4S)-4-Hydroxy-2,3,4,5-tetrahydrodipicolinate. L-Aspartate 4-semialdehyde + Pyruvate <=> (2S,4S)-4-Hydroxy-2,3,4,5-tetrahydrodipicolinate + H2O (R10147, EC 4.3.3.7). Catalysed by 4-hydroxy-tetrahydrodipicolinate synthase: dapA (P3F81_04025).
- (2S,4S)-4-Hydroxy-2,3,4,5-tetrahydrodipicolinate => 2,3,4,5-Tetrahydrodipicolinate. 2,3,4,5-Tetrahydrodipicolinate + NAD+ + H2O <=> (2S,4S)-4-Hydroxy-2,3,4,5-tetrahydrodipicolinate + NADH + H+ (R04198, EC 1.17.1.8). Catalysed by 4-hydroxy-tetrahydrodipicolinate reductase: P3F81_00620, dapB (P3F81_06080).
- (2S,4S)-4-Hydroxy-2,3,4,5-tetrahydrodipicolinate => 2,3,4,5-Tetrahydrodipicolinate. 2,3,4,5-Tetrahydrodipicolinate + NADP+ + H2O <=> (2S,4S)-4-Hydroxy-2,3,4,5-tetrahydrodipicolinate + NADPH + H+ (R04199, EC 1.17.1.8). Catalysed by 4-hydroxy-tetrahydrodipicolinate reductase: P3F81_00620, dapB.

[Other genes on the map]
- P3F81_06085: aspartate-semialdehyde dehydrogenase [K00133; EC 1.2.1.11]
